Organism: Magnusiomyces paraingens. Proteins placed by automatic annotation (unreviewed entries).

Sub-pathway: S-adenosyl-L-methionine from L-methionine
Step 1 of 1: methionine adenosyltransferase (EC 2.5.1.6). Genes: SAPINGB_P000264 (A0A5E8AZ93)
  L-methionine + ATP + H2O = S-adenosyl-L-methionine + phosphate + diphosphate [RHEA:21080]

Pathway: S-adenosyl-L-methionine biosynthesis (amino-acid biosynthesis) in Magnusiomyces paraingens.
